DNA replication in Dyella marensis

Class: Genetic information processing. Proteins placed by automatic annotation (unreviewed entries).

Member: ribonucleoside-diphosphate reductase (EC 1.17.4.1). Genes: SAMN02799615_02967 (A0A1I2HAK1), SAMN02799615_02969 (A0A1I2HD51)
  a 2'-deoxyribonucleoside 5'-diphosphate + [thioredoxin]-disulfide + H2O = a ribonucleoside 5'-diphosphate + [thioredoxin]-dithiol [RHEA:23252]
